Fatty acid synthesis in Polynesia massiliensis MS3 (part 1 of 2)
Subsystem of AGORA2 Polynesia massiliensis MS3, a genome-scale metabolic model of Polynesia massiliensis MS3, version 2.01. It holds 97 reactions and 22 genes.
Reactions are grouped by the subsystem they have in other AGORA2 strains.

- H+ + Malonyl-[acyl-carrier protein] + Octanoyl-ACP (n-C8:0ACP) => 3-Oxodecanoyl-[acyl-carrier protein] + acyl carrier protein + CO2 in the cytoplasm. 3-oxoacyl-[acyl-carrier-protein] synthase (n-C10:0) (EC 2.3.1.41), encoded by Polynesia_massiliensis_MS3.RAST.CDS.2223 and Polynesia_massiliensis_MS3.RAST.CDS.2220. MetaNetX MNXR81380.
- 3-Oxodecanoyl-[acyl-carrier protein] + H+ + NADPH <=> (R)-3-Hydroxydecanoyl-[acyl-carrier protein] + NADP+ in the cytoplasm. 3-oxoacyl-[acyl-carrier-protein] reductase (n-C10:0) (EC 1.1.1.100), encoded by Polynesia_massiliensis_MS3.RAST.CDS.4160 or Polynesia_massiliensis_MS3.RAST.CDS.1873 or Polynesia_massiliensis_MS3.RAST.CDS.7495 or Polynesia_massiliensis_MS3.RAST.CDS.4093 or Polynesia_massiliensis_MS3.RAST.CDS.4181 or Polynesia_massiliensis_MS3.RAST.CDS.2219 or Polynesia_massiliensis_MS3.RAST.CDS.4820 or Polynesia_massiliensis_MS3.RAST.CDS.4139 or Polynesia_massiliensis_MS3.RAST.CDS.367 or Polynesia_massiliensis_MS3.RAST.CDS.4283 or Polynesia_massiliensis_MS3.RAST.CDS.2073 or Polynesia_massiliensis_MS3.RAST.CDS.3556 or Polynesia_massiliensis_MS3.RAST.CDS.4530. MetaNetX MNXR68183.
- 10-methyl-undecanoyl-ACP + H+ + Malonyl-[acyl-carrier protein] => 12-methyl-3-oxo-tridecanoyl-ACP + acyl carrier protein + CO2 in the cytoplasm. 10-methyl-undecanoyl-ACPmalonyl-[acyl-carrier-protein] C-acyltransferase (decarboxylating) (EC 2.3.1.41), encoded by Polynesia_massiliensis_MS3.RAST.CDS.2223 and Polynesia_massiliensis_MS3.RAST.CDS.2220. MetaNetX MNXR47572.
- 12-methyl-3-oxo-tridecanoyl-ACP + H+ + NADPH <=> 12-methyl-3-hydroxy-tridecanoyl-ACP + NADP+ in the cytoplasm. 12-methyl-3-oxo-tridecanoyl-ACPNADP+ oxidoreductase (EC 1.1.1.100), encoded by Polynesia_massiliensis_MS3.RAST.CDS.2219 or Polynesia_massiliensis_MS3.RAST.CDS.4160 or Polynesia_massiliensis_MS3.RAST.CDS.1873 or Polynesia_massiliensis_MS3.RAST.CDS.7495 or Polynesia_massiliensis_MS3.RAST.CDS.4093 or Polynesia_massiliensis_MS3.RAST.CDS.4181 or Polynesia_massiliensis_MS3.RAST.CDS.4139 or Polynesia_massiliensis_MS3.RAST.CDS.4820 or Polynesia_massiliensis_MS3.RAST.CDS.367 or Polynesia_massiliensis_MS3.RAST.CDS.4283 or Polynesia_massiliensis_MS3.RAST.CDS.2073 or Polynesia_massiliensis_MS3.RAST.CDS.3556 or Polynesia_massiliensis_MS3.RAST.CDS.4530. MetaNetX MNXR27700.
- Decanoyl-ACP (n-C10:0ACP) + H+ + Malonyl-[acyl-carrier protein] => 3-Oxododecanoyl-[acyl-carrier protein] + acyl carrier protein + CO2 in the cytoplasm. 3-oxoacyl-[acyl-carrier-protein] synthase (n-C12:0) (EC 2.3.1.41), encoded by Polynesia_massiliensis_MS3.RAST.CDS.2220 and Polynesia_massiliensis_MS3.RAST.CDS.2223. MetaNetX MNXR81381.
- 3-Oxododecanoyl-[acyl-carrier protein] + H+ + NADPH <=> (R)-3-Hydroxydodecanoyl-[acyl-carrier protein] + NADP+ in the cytoplasm. 3-oxoacyl-[acyl-carrier-protein] reductase (n-C12:0) (EC 1.1.1.100), encoded by Polynesia_massiliensis_MS3.RAST.CDS.4139 or Polynesia_massiliensis_MS3.RAST.CDS.4820 or Polynesia_massiliensis_MS3.RAST.CDS.367 or Polynesia_massiliensis_MS3.RAST.CDS.4283 or Polynesia_massiliensis_MS3.RAST.CDS.2073 or Polynesia_massiliensis_MS3.RAST.CDS.3556 or Polynesia_massiliensis_MS3.RAST.CDS.4530 or Polynesia_massiliensis_MS3.RAST.CDS.2219 or Polynesia_massiliensis_MS3.RAST.CDS.4160 or Polynesia_massiliensis_MS3.RAST.CDS.1873 or Polynesia_massiliensis_MS3.RAST.CDS.7495 or Polynesia_massiliensis_MS3.RAST.CDS.4181 or Polynesia_massiliensis_MS3.RAST.CDS.4093. MetaNetX MNXR68184.
- 12-methyl-tridecanoyl-ACP + H+ + Malonyl-[acyl-carrier protein] => 14-methyl-3-oxo-pentadecanoyl-ACP + acyl carrier protein + CO2 in the cytoplasm. 12-methyl-tridecanoyl-ACPmalonyl-[acyl-carrier-protein] C-acyltransferase (decarboxylating) (EC 2.3.1.41), encoded by Polynesia_massiliensis_MS3.RAST.CDS.2223 and Polynesia_massiliensis_MS3.RAST.CDS.2220. MetaNetX MNXR47573.
- 14-methyl-3-oxo-pentadecanoyl-ACP + H+ + NADPH <=> 14-methyl-3-hydroxy-pentadecanoyl-ACP + NADP+ in the cytoplasm. 14-methyl-3-oxo-pentadecanoyl-ACPNADP+ oxidoreductase (EC 1.1.1.100), encoded by Polynesia_massiliensis_MS3.RAST.CDS.4530 or Polynesia_massiliensis_MS3.RAST.CDS.4820 or Polynesia_massiliensis_MS3.RAST.CDS.367 or Polynesia_massiliensis_MS3.RAST.CDS.4139 or Polynesia_massiliensis_MS3.RAST.CDS.2073 or Polynesia_massiliensis_MS3.RAST.CDS.4283 or Polynesia_massiliensis_MS3.RAST.CDS.3556 or Polynesia_massiliensis_MS3.RAST.CDS.4181 or Polynesia_massiliensis_MS3.RAST.CDS.4093 or Polynesia_massiliensis_MS3.RAST.CDS.1873 or Polynesia_massiliensis_MS3.RAST.CDS.4160 or Polynesia_massiliensis_MS3.RAST.CDS.7495 or Polynesia_massiliensis_MS3.RAST.CDS.2219. MetaNetX MNXR27704.
- Dodecanoyl-ACP (n-C12:0ACP) + H+ + Malonyl-[acyl-carrier protein] => 3-Oxotetradecanoyl-[acyl-carrier protein] + acyl carrier protein + CO2 in the cytoplasm. 3-oxoacyl-[acyl-carrier-protein] synthase (n-C14:0) (EC 2.3.1.41), encoded by Polynesia_massiliensis_MS3.RAST.CDS.2223 and Polynesia_massiliensis_MS3.RAST.CDS.2220. MetaNetX MNXR81382.
- 3-Oxotetradecanoyl-[acyl-carrier protein] + H+ + NADPH <=> (R)-3-Hydroxytetradecanoyl-[acyl-carrier protein] + NADP+ in the cytoplasm. 3-oxoacyl-[acyl-carrier-protein] reductase (n-C14:0) (EC 1.1.1.100), encoded by Polynesia_massiliensis_MS3.RAST.CDS.7495 or Polynesia_massiliensis_MS3.RAST.CDS.4160 or Polynesia_massiliensis_MS3.RAST.CDS.1873 or Polynesia_massiliensis_MS3.RAST.CDS.4093 or Polynesia_massiliensis_MS3.RAST.CDS.4181 or Polynesia_massiliensis_MS3.RAST.CDS.2219 or Polynesia_massiliensis_MS3.RAST.CDS.3556 or Polynesia_massiliensis_MS3.RAST.CDS.4283 or Polynesia_massiliensis_MS3.RAST.CDS.2073 or Polynesia_massiliensis_MS3.RAST.CDS.4820 or Polynesia_massiliensis_MS3.RAST.CDS.4139 or Polynesia_massiliensis_MS3.RAST.CDS.367 or Polynesia_massiliensis_MS3.RAST.CDS.4530. MetaNetX MNXR68185.
- H+ + Malonyl-[acyl-carrier protein] + Myristoyl-ACP (n-C14:0ACP) => 3-Oxohexadecanoyl-[acyl-carrier protein] + acyl carrier protein + CO2 in the cytoplasm. 3-oxoacyl-[acyl-carrier-protein] synthase (n-C16:0) (EC 2.3.1.41), encoded by Polynesia_massiliensis_MS3.RAST.CDS.2220 and Polynesia_massiliensis_MS3.RAST.CDS.2223. MetaNetX MNXR81383.
- 3-Oxohexadecanoyl-[acyl-carrier protein] + H+ + NADPH <=> R-3-hydroxypalmitoyl-[acyl-carrier protein] + NADP+ in the cytoplasm. 3-oxoacyl-[acyl-carrier-protein] reductase (n-C16:0) (EC 1.1.1.100), encoded by Polynesia_massiliensis_MS3.RAST.CDS.4530 or Polynesia_massiliensis_MS3.RAST.CDS.4820 or Polynesia_massiliensis_MS3.RAST.CDS.367 or Polynesia_massiliensis_MS3.RAST.CDS.4139 or Polynesia_massiliensis_MS3.RAST.CDS.2073 or Polynesia_massiliensis_MS3.RAST.CDS.4283 or Polynesia_massiliensis_MS3.RAST.CDS.3556 or Polynesia_massiliensis_MS3.RAST.CDS.2219 or Polynesia_massiliensis_MS3.RAST.CDS.4093 or Polynesia_massiliensis_MS3.RAST.CDS.4181 or Polynesia_massiliensis_MS3.RAST.CDS.4160 or Polynesia_massiliensis_MS3.RAST.CDS.1873 or Polynesia_massiliensis_MS3.RAST.CDS.7495. MetaNetX MNXR68186.
- H+ + Malonyl-[acyl-carrier protein] + Palmitoyl-ACP (n-C16:0ACP) => 3-Oxooctadecanoyl-[acyl-carrier protein] + acyl carrier protein + CO2 in the cytoplasm. 3-oxoacyl-[acyl-carrier-protein] synthase (n-C18:0) (EC 2.3.1.41), encoded by Polynesia_massiliensis_MS3.RAST.CDS.2220 and Polynesia_massiliensis_MS3.RAST.CDS.2223. MetaNetX MNXR79893.
- 3-Oxooctadecanoyl-[acyl-carrier protein] + H+ + NADPH <=> (R)-3-Hydroxyoctadecanoyl-[acyl-carrier protein] + NADP+ in the cytoplasm. 3-oxoacyl-[acyl-carrier-protein] reductase (n-C18:0) (EC 1.1.1.100), encoded by Polynesia_massiliensis_MS3.RAST.CDS.2219 or Polynesia_massiliensis_MS3.RAST.CDS.1873 or Polynesia_massiliensis_MS3.RAST.CDS.4160 or Polynesia_massiliensis_MS3.RAST.CDS.7495 or Polynesia_massiliensis_MS3.RAST.CDS.4181 or Polynesia_massiliensis_MS3.RAST.CDS.4093 or Polynesia_massiliensis_MS3.RAST.CDS.367 or Polynesia_massiliensis_MS3.RAST.CDS.4820 or Polynesia_massiliensis_MS3.RAST.CDS.4139 or Polynesia_massiliensis_MS3.RAST.CDS.3556 or Polynesia_massiliensis_MS3.RAST.CDS.4283 or Polynesia_massiliensis_MS3.RAST.CDS.2073 or Polynesia_massiliensis_MS3.RAST.CDS.4530. MetaNetX MNXR27735.
- 2-methylpropionyl-ACP,isobutyryl-ACP + H+ + Malonyl-[acyl-carrier protein] => 4-methyl-3-oxo-pentanoyl-ACP + acyl carrier protein + CO2 in the cytoplasm. 2-methylpropionyl-ACPmalonyl-[acyl-carrier-protein] C-acyltransferase (decarboxylating) (EC 2.3.1.41), encoded by Polynesia_massiliensis_MS3.RAST.CDS.2223 and Polynesia_massiliensis_MS3.RAST.CDS.2220. MetaNetX MNXR47568.
- 4-methyl-3-oxo-pentanoyl-ACP + H+ + NADPH <=> 4-methyl-3-hydroxy-pentanoyl-ACP + NADP+ in the cytoplasm. 4-methyl-3-oxo-pentanoyl-ACPNADP+ oxidoreductase (EC 1.1.1.100), encoded by Polynesia_massiliensis_MS3.RAST.CDS.4530 or Polynesia_massiliensis_MS3.RAST.CDS.4283 or Polynesia_massiliensis_MS3.RAST.CDS.2073 or Polynesia_massiliensis_MS3.RAST.CDS.3556 or Polynesia_massiliensis_MS3.RAST.CDS.367 or Polynesia_massiliensis_MS3.RAST.CDS.4820 or Polynesia_massiliensis_MS3.RAST.CDS.4139 or Polynesia_massiliensis_MS3.RAST.CDS.4093 or Polynesia_massiliensis_MS3.RAST.CDS.4181 or Polynesia_massiliensis_MS3.RAST.CDS.7495 or Polynesia_massiliensis_MS3.RAST.CDS.4160 or Polynesia_massiliensis_MS3.RAST.CDS.1873 or Polynesia_massiliensis_MS3.RAST.CDS.2219. MetaNetX MNXR27684.
- 3-methylbutanoyl-ACP,isovaleryl-ACP + H+ + Malonyl-[acyl-carrier protein] => 5-methyl-3-oxo-hexanoyl-ACP + acyl carrier protein + CO2 in the cytoplasm. 3-methylbutanoyl-ACPmalonyl-[acyl-carrier-protein] C-acyltransferase (decarboxylating) (EC 2.3.1.41), encoded by Polynesia_massiliensis_MS3.RAST.CDS.2223 and Polynesia_massiliensis_MS3.RAST.CDS.2220. MetaNetX MNXR47561.
- 5-methyl-3-oxo-hexanoyl-ACP + H+ + NADPH <=> 5-methyl-3-hydroxy-hexanoyl-ACP + NADP+ in the cytoplasm. 5-methyl-3-oxo-hexanoyl-ACPNADP+ oxidoreductase (EC 1.1.1.100), encoded by Polynesia_massiliensis_MS3.RAST.CDS.4139 or Polynesia_massiliensis_MS3.RAST.CDS.4820 or Polynesia_massiliensis_MS3.RAST.CDS.367 or Polynesia_massiliensis_MS3.RAST.CDS.3556 or Polynesia_massiliensis_MS3.RAST.CDS.4283 or Polynesia_massiliensis_MS3.RAST.CDS.2073 or Polynesia_massiliensis_MS3.RAST.CDS.4530 or Polynesia_massiliensis_MS3.RAST.CDS.2219 or Polynesia_massiliensis_MS3.RAST.CDS.4160 or Polynesia_massiliensis_MS3.RAST.CDS.1873 or Polynesia_massiliensis_MS3.RAST.CDS.7495 or Polynesia_massiliensis_MS3.RAST.CDS.4181 or Polynesia_massiliensis_MS3.RAST.CDS.4093. MetaNetX MNXR27659.
- 5-methyl-3-hydroxy-hexanoyl-ACP => 5-methyl-trans-hex-2-enoyl-ACP + H2O in the cytoplasm. 5-methyl-3-hydroxy-hexanoyl-ACP hydro-lyase (EC 4.2.1.59), no gene assigned. MetaNetX MNXR27660.
- 5-methyl-trans-hex-2-enoyl-ACP + H+ + NADPH => 5-methyl-hexanoyl-ACP + NADP+ in the cytoplasm. 5mthex2eACP[c][e]:nad[c]P+ oxidoreductase (A-specific) (EC 1.3.1.10), no gene assigned. MetaNetX MNXR27661.
- 5-methyl-hexanoyl-ACP + H+ + Malonyl-[acyl-carrier protein] => 7-methyl-3-oxo-octanoyl-ACP + acyl carrier protein + CO2 in the cytoplasm. 5-methyl-hexanoyl-ACPmalonyl-[acyl-carrier-protein] C-acyltransferase (decarboxylating) (EC 2.3.1.41), encoded by Polynesia_massiliensis_MS3.RAST.CDS.2223 and Polynesia_massiliensis_MS3.RAST.CDS.2220. MetaNetX MNXR47562.
- 7-methyl-3-oxo-octanoyl-ACP + H+ + NADPH <=> 7-methyl-3-hydroxy-octanoyl-ACP + NADP+ in the cytoplasm. 7-methyl-3-oxo-octanoyl-ACPNADP+ oxidoreductase (EC 1.1.1.100), encoded by Polynesia_massiliensis_MS3.RAST.CDS.4530 or Polynesia_massiliensis_MS3.RAST.CDS.367 or Polynesia_massiliensis_MS3.RAST.CDS.4820 or Polynesia_massiliensis_MS3.RAST.CDS.4139 or Polynesia_massiliensis_MS3.RAST.CDS.4283 or Polynesia_massiliensis_MS3.RAST.CDS.2073 or Polynesia_massiliensis_MS3.RAST.CDS.3556 or Polynesia_massiliensis_MS3.RAST.CDS.4093 or Polynesia_massiliensis_MS3.RAST.CDS.4181 or Polynesia_massiliensis_MS3.RAST.CDS.4160 or Polynesia_massiliensis_MS3.RAST.CDS.1873 or Polynesia_massiliensis_MS3.RAST.CDS.7495 or Polynesia_massiliensis_MS3.RAST.CDS.2219. MetaNetX MNXR27663.
- 7-methyl-3-hydroxy-octanoyl-ACP => 7-methyl-trans-oct-2-enoyl-ACP + H2O in the cytoplasm. 7-methyl-3-hydroxy-octanoyl-ACP hydro-lyase (EC 4.2.1.59), no gene assigned. MetaNetX MNXR27664.
- 7-methyl-trans-oct-2-enoyl-ACP + H+ + NADPH => 7-methyl-octanoyl-ACP + NADP+ in the cytoplasm. 7mtoct2eACP[c][e]:nad[c]P+ oxidoreductase (A-specific) (EC 1.3.1.10), no gene assigned. MetaNetX MNXR27665.
- 7-methyl-octanoyl-ACP + H+ + Malonyl-[acyl-carrier protein] => 9-methyl-3-oxo-decanoyl-ACP + acyl carrier protein + CO2 in the cytoplasm. 7-methyl-octanoyl-ACPmalonyl-[acyl-carrier-protein] C-acyltransferase (decarboxylating) (EC 2.3.1.41), encoded by Polynesia_massiliensis_MS3.RAST.CDS.2220 and Polynesia_massiliensis_MS3.RAST.CDS.2223. MetaNetX MNXR47563.
- 9-methyl-3-oxo-decanoyl-ACP + H+ + NADPH <=> 9-methyl-3-hydroxy-decanoyl-ACP + NADP+ in the cytoplasm. 9-methyl-3-oxo-decanoyl-ACPNADP+ oxidoreductase (EC 1.1.1.100), encoded by Polynesia_massiliensis_MS3.RAST.CDS.2219 or Polynesia_massiliensis_MS3.RAST.CDS.4181 or Polynesia_massiliensis_MS3.RAST.CDS.4093 or Polynesia_massiliensis_MS3.RAST.CDS.4160 or Polynesia_massiliensis_MS3.RAST.CDS.1873 or Polynesia_massiliensis_MS3.RAST.CDS.7495 or Polynesia_massiliensis_MS3.RAST.CDS.4530 or Polynesia_massiliensis_MS3.RAST.CDS.4139 or Polynesia_massiliensis_MS3.RAST.CDS.4820 or Polynesia_massiliensis_MS3.RAST.CDS.367 or Polynesia_massiliensis_MS3.RAST.CDS.3556 or Polynesia_massiliensis_MS3.RAST.CDS.4283 or Polynesia_massiliensis_MS3.RAST.CDS.2073. MetaNetX MNXR27667.
- 9-methyl-3-hydroxy-decanoyl-ACP => 9-methyl-trans-dec-2-enoyl-ACP + H2O in the cytoplasm. 9-methyl-3-hydroxy-decanoyl-ACP hydro-lyase (EC 4.2.1.59), no gene assigned. MetaNetX MNXR27668.
- 9-methyl-trans-dec-2-enoyl-ACP + H+ + NADH => 9-methyl-decanoyl-ACP + NAD+ in the cytoplasm. 9-methyl-trans-dec-2-enoyl-ACPNAD+ oxidoreductase (A-specific) (EC 1.3.1.9), no gene assigned. MetaNetX MNXR27715.
- 9-methyl-decanoyl-ACP + H+ + Malonyl-[acyl-carrier protein] => 11-methyl-3-oxo-dodecanoyl-ACP + acyl carrier protein + CO2 in the cytoplasm. 9-methyl-decanoyl-ACPmalonyl-[acyl-carrier-protein] C-acyltransferase (decarboxylating) (EC 2.3.1.41), encoded by Polynesia_massiliensis_MS3.RAST.CDS.2220 and Polynesia_massiliensis_MS3.RAST.CDS.2223. MetaNetX MNXR47564.
- 11-methyl-3-oxo-dodecanoyl-ACP + H+ + NADPH <=> 11-methyl-3-hydroxy-dodecanoyl-ACP + NADP+ in the cytoplasm. 11-methyl-3-oxo-dodecanoyl-ACPNADP+ oxidoreductase (EC 1.1.1.100), encoded by Polynesia_massiliensis_MS3.RAST.CDS.4530 or Polynesia_massiliensis_MS3.RAST.CDS.2073 or Polynesia_massiliensis_MS3.RAST.CDS.4283 or Polynesia_massiliensis_MS3.RAST.CDS.3556 or Polynesia_massiliensis_MS3.RAST.CDS.4139 or Polynesia_massiliensis_MS3.RAST.CDS.4820 or Polynesia_massiliensis_MS3.RAST.CDS.367 or Polynesia_massiliensis_MS3.RAST.CDS.2219 or Polynesia_massiliensis_MS3.RAST.CDS.4093 or Polynesia_massiliensis_MS3.RAST.CDS.4181 or Polynesia_massiliensis_MS3.RAST.CDS.7495 or Polynesia_massiliensis_MS3.RAST.CDS.4160 or Polynesia_massiliensis_MS3.RAST.CDS.1873. MetaNetX MNXR27671.
- 11-methyl-3-hydroxy-dodecanoyl-ACP => 11-methyl-trans-dodec-2-enoyl-ACP + H2O in the cytoplasm. 11-methyl-3-hydroxy-dodecanoyl-ACP hydro-lyase (EC 4.2.1.59), no gene assigned. MetaNetX MNXR27672.
- 11-methyl-trans-dodec-2-enoyl-ACP + H+ + NADH => 11-methyl-dodecanoyl-ACP + NAD+ in the cytoplasm. 11-methyl-trans-dodec-2-enoyl-ACPNAD+ oxidoreductase (A-specific) (EC 1.3.1.9), no gene assigned. MetaNetX MNXR27716.
- 11-methyl-dodecanoyl-ACP + H+ + Malonyl-[acyl-carrier protein] => 13-methyl-3-oxo-tetra-decanoyl-ACP + acyl carrier protein + CO2 in the cytoplasm. 11-methyl-dodecanoyl-ACPmalonyl-[acyl-carrier-protein] C-acyltransferase (decarboxylating) (EC 2.3.1.41), encoded by Polynesia_massiliensis_MS3.RAST.CDS.2223 and Polynesia_massiliensis_MS3.RAST.CDS.2220. MetaNetX MNXR47565.
- 13-methyl-3-oxo-tetra-decanoyl-ACP + H+ + NADPH <=> 13-methyl-3-hydroxy-tetra-decanoyl-ACP + NADP+ in the cytoplasm. 13-methyl-3-oxo-tetra-decanoyl-ACPNADP+ oxidoreductase (EC 1.1.1.100), encoded by Polynesia_massiliensis_MS3.RAST.CDS.2219 or Polynesia_massiliensis_MS3.RAST.CDS.7495 or Polynesia_massiliensis_MS3.RAST.CDS.4160 or Polynesia_massiliensis_MS3.RAST.CDS.1873 or Polynesia_massiliensis_MS3.RAST.CDS.4093 or Polynesia_massiliensis_MS3.RAST.CDS.4181 or Polynesia_massiliensis_MS3.RAST.CDS.4283 or Polynesia_massiliensis_MS3.RAST.CDS.2073 or Polynesia_massiliensis_MS3.RAST.CDS.3556 or Polynesia_massiliensis_MS3.RAST.CDS.4139 or Polynesia_massiliensis_MS3.RAST.CDS.4820 or Polynesia_massiliensis_MS3.RAST.CDS.367 or Polynesia_massiliensis_MS3.RAST.CDS.4530. MetaNetX MNXR27675.
- 13-methyl-3-hydroxy-tetra-decanoyl-ACP => 13-methyl-trans-tetra-dec-2-enoyl-ACP + H2O in the cytoplasm. 13-methyl-3-hydroxy-tetra-decanoyl-ACP hydro-lyase (EC 4.2.1.59), no gene assigned. MetaNetX MNXR27676.
- 13-methyl-trans-tetra-dec-2-enoyl-ACP + H+ + NADH => 13-methyl-tetra-decanoyl-ACP + NAD+ in the cytoplasm. 13-methyl-trans-tetra-dec-2-enoyl-ACPNAD+ oxidoreductase (A-specific) (EC 1.3.1.9), no gene assigned. MetaNetX MNXR27717.
- 13-methyl-tetra-decanoyl-ACP + H+ + Malonyl-[acyl-carrier protein] => 15-methyl-3-oxo-hexa-decanoyl-ACP + acyl carrier protein + CO2 in the cytoplasm. 13-methyl-tetra-decanoyl-ACPmalonyl-[acyl-carrier-protein] C-acyltransferase (decarboxylating) (EC 2.3.1.41), encoded by Polynesia_massiliensis_MS3.RAST.CDS.2223 and Polynesia_massiliensis_MS3.RAST.CDS.2220. MetaNetX MNXR47566.
- 15-methyl-3-oxo-hexa-decanoyl-ACP + H+ + NADPH <=> 15-methyl-3-hydroxy-hexa-decanoyl-ACP + NADP+ in the cytoplasm. 15-methyl-3-oxo-hexa-decanoyl-ACPNADP+ oxidoreductase (EC 1.1.1.100), encoded by Polynesia_massiliensis_MS3.RAST.CDS.4820 or Polynesia_massiliensis_MS3.RAST.CDS.4139 or Polynesia_massiliensis_MS3.RAST.CDS.367 or Polynesia_massiliensis_MS3.RAST.CDS.4283 or Polynesia_massiliensis_MS3.RAST.CDS.2073 or Polynesia_massiliensis_MS3.RAST.CDS.3556 or Polynesia_massiliensis_MS3.RAST.CDS.4530 or Polynesia_massiliensis_MS3.RAST.CDS.1873 or Polynesia_massiliensis_MS3.RAST.CDS.4160 or Polynesia_massiliensis_MS3.RAST.CDS.7495 or Polynesia_massiliensis_MS3.RAST.CDS.4181 or Polynesia_massiliensis_MS3.RAST.CDS.4093 or Polynesia_massiliensis_MS3.RAST.CDS.2219. MetaNetX MNXR27679.
- 15-methyl-3-hydroxy-hexa-decanoyl-ACP => 15-methyl-trans-hexa-dec-2-enoyl-ACP + H2O in the cytoplasm. 15-methyl-3-hydroxy-hexa-decanoyl-ACP hydro-lyase (EC 4.2.1.59), no gene assigned. MetaNetX MNXR27680.
- 15-methyl-trans-hexa-dec-2-enoyl-ACP + H+ + NADPH => 15-methyl-hexa-decanoyl-ACP + NADP+ in the cytoplasm. 15mtpalm2eACP[c][e]:nad[c]P+ oxidoreductase (A-specific) (EC 1.3.1.10), no gene assigned. MetaNetX MNXR27681.
- 2-methylbutanoyl-ACP,2-methylbutyryl-ACP + H+ + Malonyl-[acyl-carrier protein] => 4-methyl-3-oxo-hexanoyl-ACP + acyl carrier protein + CO2 in the cytoplasm. 4-methyl-3-oxo-hexanoyl-ACPmalonyl-[acyl-carrier-protein] C-acyltransferase (decarboxylating) (EC 2.3.1.41), encoded by Polynesia_massiliensis_MS3.RAST.CDS.2223 and Polynesia_massiliensis_MS3.RAST.CDS.2220. MetaNetX MNXR47554.
- 4-methyl-3-oxo-hexanoyl-ACP + H+ + NADPH <=> 4-methyl-3-hydroxy-hexanoyl-ACP + NADP+ in the cytoplasm. 4-methyl-3-oxo-hexanoyl-ACPNADP+ oxidoreductase (EC 1.1.1.100), encoded by Polynesia_massiliensis_MS3.RAST.CDS.4530 or Polynesia_massiliensis_MS3.RAST.CDS.4820 or Polynesia_massiliensis_MS3.RAST.CDS.4139 or Polynesia_massiliensis_MS3.RAST.CDS.367 or Polynesia_massiliensis_MS3.RAST.CDS.3556 or Polynesia_massiliensis_MS3.RAST.CDS.4283 or Polynesia_massiliensis_MS3.RAST.CDS.2073 or Polynesia_massiliensis_MS3.RAST.CDS.2219 or Polynesia_massiliensis_MS3.RAST.CDS.4093 or Polynesia_massiliensis_MS3.RAST.CDS.4181 or Polynesia_massiliensis_MS3.RAST.CDS.4160 or Polynesia_massiliensis_MS3.RAST.CDS.1873 or Polynesia_massiliensis_MS3.RAST.CDS.7495. MetaNetX MNXR27634.
- 4-methyl-3-hydroxy-hexanoyl-ACP => 4-methyl-trans-hex-2-enoyl-ACP + H2O in the cytoplasm. 4-methyl-3-hydroxy-hexanoyl-ACP hydro-lyase (EC 4.2.1.59), no gene assigned. MetaNetX MNXR27635.
- 4-methyl-trans-hex-2-enoyl-ACP + H+ + NADPH => 4-methyl-hexanoyl-ACP + NADP+ in the cytoplasm. 4mthex2eACP[c][e]:nad[c]P+ oxidoreductase (A-specific) (EC 1.3.1.10), no gene assigned. MetaNetX MNXR27636.
- 4-methyl-hexanoyl-ACP + H+ + Malonyl-[acyl-carrier protein] => 6-methyl-3-oxo-octanoyl-ACP + acyl carrier protein + CO2 in the cytoplasm. 4-methyl-hexanoyl-ACPmalonyl-[acyl-carrier-protein] C-acyltransferase (decarboxylating) (EC 2.3.1.41), encoded by Polynesia_massiliensis_MS3.RAST.CDS.2220 and Polynesia_massiliensis_MS3.RAST.CDS.2223. MetaNetX MNXR47555.
- 6-methyl-3-oxo-octanoyl-ACP + H+ + NADPH <=> 6-methyl-3-hydroxy-octanoyl-ACP + NADP+ in the cytoplasm. 6-methyl-3-oxo-octanoyl-ACPNADP+ oxidoreductase (EC 1.1.1.100), encoded by Polynesia_massiliensis_MS3.RAST.CDS.4283 or Polynesia_massiliensis_MS3.RAST.CDS.3556 or Polynesia_massiliensis_MS3.RAST.CDS.2073 or Polynesia_massiliensis_MS3.RAST.CDS.4139 or Polynesia_massiliensis_MS3.RAST.CDS.4820 or Polynesia_massiliensis_MS3.RAST.CDS.367 or Polynesia_massiliensis_MS3.RAST.CDS.4530 or Polynesia_massiliensis_MS3.RAST.CDS.2219 or Polynesia_massiliensis_MS3.RAST.CDS.7495 or Polynesia_massiliensis_MS3.RAST.CDS.4160 or Polynesia_massiliensis_MS3.RAST.CDS.1873 or Polynesia_massiliensis_MS3.RAST.CDS.4181 or Polynesia_massiliensis_MS3.RAST.CDS.4093. MetaNetX MNXR27638.